Isopentenyl diphosphate biosynthesis via mevalonate pathway in Penicillium decumbens

Class: Isoprenoid biosynthesis. Proteins placed by automatic annotation (unreviewed entries).

Sub-pathway: isopentenyl diphosphate from (R)-mevalonate
Step 1 of 3: mevalonate kinase (EC 2.7.1.36). Genes: PENDEC_c014G05861 (A0A1V6P9P2)
  (R)-mevalonate + ATP = (R)-5-phosphomevalonate + ADP + H(+) [RHEA:17065]
Step 2 of 3: phosphomevalonate kinase (EC 2.7.4.2). Genes: PENDEC_c009G02436 (A0A1V6PCI6)
  (R)-5-phosphomevalonate + ATP = (R)-5-diphosphomevalonate + ADP [RHEA:16341]
Step 3 of 3: diphosphomevalonate decarboxylase (EC 4.1.1.33). Genes: PENDEC_c013G04915 (A0A1V6PAB2)
  (R)-5-diphosphomevalonate + ATP = isopentenyl diphosphate + ADP + CO2 + phosphate [RHEA:23732]

Not placed at a step:
Other members. Genes: PENDEC_c004G05350 (A0A1V6PI56)
